AGORA2 Ewingella americana BRK18a: Inositol phosphate metabolism
Organism: Ewingella americana BRK18a
3 reactions and 1 gene.

reaction | equation | compartment | EC | gene rule | PMID
MI1PP: Myo-Inositol 1-Phosphatase | H2O + 1D-myo-inositol 1-phosphate(2-) -> myo-inositol + phosphate | cytosol | 3.1.3.25 | A8A01_RS29275 | -
MI3PP: Myo-Inositol 3-Phosphatase | H2O + 1D-myo-inositol 3-phosphate(2-) -> myo-inositol + phosphate | cytosol | 3.1.3.25 | A8A01_RS29275 | -
MI4PP: Myo-Inositol 4-Phosphatase | H2O + 1D-myo-inositol 4-phosphate(2-) -> myo-inositol + phosphate | cytosol | 3.1.3.25 | A8A01_RS29275 | -